Tricarboxylic acid cycle in Albimonas pacifica

Class: Carbohydrate metabolism. Proteins placed by automatic annotation (unreviewed entries).

Sub-pathway: isocitrate from oxaloacetate
Step 1 of 2: citrate synthase (unknown stereospecificity) (EC 2.3.3.16); citrate (Si)-synthase (EC 2.3.3.1). Genes: SAMN05216258_107177 (A0A1I3IQI1)
  oxaloacetate + acetyl-CoA + H2O = citrate + CoA + H(+) [RHEA:16845]
Step 2 of 2: aconitate hydratase (EC 4.2.1.3); 2-methylisocitrate dehydratase (EC 4.2.1.99). Genes: SAMN05216258_110102 (A0A1I3LMH1)
  citrate = D-threo-isocitrate [RHEA:10336]
  (2S,3R)-3-hydroxybutane-1,2,3-tricarboxylate = 2-methyl-cis-aconitate + H2O [RHEA:17941]

Sub-pathway: succinate from succinyl-CoA (ligase route)
Step 1 of 1: succinate--CoA ligase (ADP-forming) (EC 6.2.1.5); succinate--CoA ligase (GDP-forming) (EC 6.2.1.4). Genes: sucD (SAMN05216258_104237, A0A1I3FET9)
  succinate + ATP + CoA = succinyl-CoA + ADP + phosphate [RHEA:17661]
  GTP + succinate + CoA = succinyl-CoA + GDP + phosphate [RHEA:22120]
Step 1 of 1: succinate--CoA ligase (ADP-forming) (EC 6.2.1.5); succinate--CoA ligase (GDP-forming) (EC 6.2.1.4); malate--CoA ligase (EC 6.2.1.9). Genes: sucC (SAMN05216258_104235, A0A1I3FEJ0)
  succinate + ATP + CoA = succinyl-CoA + ADP + phosphate [RHEA:17661]
  GTP + succinate + CoA = succinyl-CoA + GDP + phosphate [RHEA:22120]
  (S)-malate + ATP + CoA = (S)-malyl-CoA + ADP + phosphate [RHEA:26193]

Sub-pathway: fumarate from succinate (eukaryal route)
Step 1 of 1: succinate dehydrogenase (EC 1.3.5.1). Genes: SAMN05216258_104108 (A0A1I3F7I7), SAMN05216258_104111 (A0A1I3F8Q0)
  a quinone + succinate = fumarate + a quinol [RHEA:40523]

Sub-pathway: (S)-malate from fumarate
Step 1 of 1: fumarate hydratase (EC 4.2.1.2). Genes: fumC (SAMN05216258_108295, A0A1I3K5D3)
  (S)-malate = fumarate + H2O [RHEA:12460]

Not placed at a step:
Other members. Genes: SAMN05216258_104112 (A0A1I3F7Q6)
